L-threonine biosynthesis in Candidatus Chryseobacterium massiliense

Class: Amino-acid biosynthesis. Proteins placed by automatic annotation (unreviewed entries).

Sub-pathway: L-threonine from L-aspartate
Step 1 of 5: aspartate kinase (EC 2.7.2.4). Genes: DRF68_07005 (A0A3D9BCC9)
  L-aspartate + ATP = 4-phospho-L-aspartate + ADP [RHEA:23776]
Step 1 of 5: aspartate kinase (EC 2.7.2.4); homoserine dehydrogenase (EC 1.1.1.3). Genes: DRF68_05065 (A0A3D9BEU7)
  L-aspartate + ATP = 4-phospho-L-aspartate + ADP [RHEA:23776]
  L-homoserine + NAD(+) = L-aspartate 4-semialdehyde + NADH + H(+) [RHEA:15757]
  L-homoserine + NADP(+) = L-aspartate 4-semialdehyde + NADPH + H(+) [RHEA:15761]
Step 2 of 5: aspartate-semialdehyde dehydrogenase (EC 1.2.1.11). Genes: asd (DRF68_05185, A0A3D9BE90)
  L-aspartate 4-semialdehyde + phosphate + NADP(+) = 4-phospho-L-aspartate + NADPH + H(+) [RHEA:24284]
Step 3 of 5: homoserine dehydrogenase (EC 1.1.1.3). Genes: DRF68_00585 (A0A3D9BIB4)
  L-homoserine + NAD(+) = L-aspartate 4-semialdehyde + NADH + H(+) [RHEA:15757]
  L-homoserine + NADP(+) = L-aspartate 4-semialdehyde + NADPH + H(+) [RHEA:15761]
Step 4 of 5: homoserine kinase (EC 2.7.1.39). Genes: thrB (DRF68_05060, A0A3D9BF09)
  L-homoserine + ATP = O-phospho-L-homoserine + ADP + H(+) [RHEA:13985]
Step 5 of 5: threonine synthase (EC 4.2.3.1). Genes: DRF68_05055 (A0A3D9BEC4)
  O-phospho-L-homoserine + H2O = L-threonine + phosphate [RHEA:10840]
